Ligand: GNRH2
Organism: Callithrix jacchus

Receptors in cell-cell communication lists:
1. GNRHR: listed by ConnectomeDB2025; inferred from the human pair; PMID 17942747, 19638591